Pathway: Valine, leucine and isoleucine biosynthesis - Methanosarcina acetivorans
KEGG pathway mac00290
Organism: Methanosarcina acetivorans (Prokaryotes > Archaea > Methanobacteriota > Methanosarcina)
Derived from the reference map by orthology, which does not show that the pathway is active here.
Class: Metabolism > Amino acid metabolism

## Valine/isoleucine biosynthesis, pyruvate => valine / 2-oxobutanoate => isoleucine (module M00019, complete in this genome)
(1) Pyruvate => (S)-2-Acetolactate. (S)-2-Acetolactate + CO2 <=> 2 Pyruvate (R00226, EC 2.2.1.6). Catalysed by acetolactate synthase I/II/III large subunit: MA_1354, MA_1958, MA_3792; acetolactate synthase I/III small subunit: MA_3791.
(2) (S)-2-Acetolactate <=> 3-Hydroxy-3-methyl-2-oxobutanoic acid (R05071, EC 1.1.1.86). Catalysed by ketol-acid reductoisomerase: ilvC (MA_3790).
(3) 3-Hydroxy-3-methyl-2-oxobutanoic acid <=> (R)-2,3-Dihydroxy-3-methylbutanoate. (R)-2,3-Dihydroxy-3-methylbutanoate + NADP+ <=> 3-Hydroxy-3-methyl-2-oxobutanoic acid + NADPH + H+ (R04440, EC 1.1.1.86). Catalysed by ketol-acid reductoisomerase: ilvC.
  Alternative to steps 2-3: (S)-2-Acetolactate => (R)-2,3-Dihydroxy-3-methylbutanoate. (R)-2,3-Dihydroxy-3-methylbutanoate + NADP+ <=> (S)-2-Acetolactate + NADPH + H+ (R04439, EC 1.1.1.86). Catalysed by ketol-acid reductoisomerase: ilvC.
(4) (R)-2,3-Dihydroxy-3-methylbutanoate => 3-Methyl-2-oxobutanoic acid. (R)-2,3-Dihydroxy-3-methylbutanoate <=> 3-Methyl-2-oxobutanoic acid + H2O (R04441, EC 4.2.1.9). Catalysed by dihydroxy-acid dehydratase: ilvD (MA_1802), ilvD (MA_3373).
(5) 3-Methyl-2-oxobutanoic acid => L-Valine. L-Valine + 2-Oxoglutarate <=> 3-Methyl-2-oxobutanoic acid + L-Glutamate (R01214, EC 2.6.1.42). Catalysed by branched-chain amino acid aminotransferase: ilvE (MA_4349).
(6) New starting compound: 2-Oxobutanoate => (S)-2-Aceto-2-hydroxybutanoate. Pyruvate + 2-Oxobutanoate <=> (S)-2-Aceto-2-hydroxybutanoate + CO2 (R08648, EC 2.2.1.6). Catalysed by acetolactate synthase I/II/III large subunit: MA_1354, MA_1958, MA_3792; acetolactate synthase I/III small subunit: MA_3791.
(7) (S)-2-Aceto-2-hydroxybutanoate <=> (R)-3-Hydroxy-3-methyl-2-oxopentanoate (R05069, EC 1.1.1.86). Catalysed by ketol-acid reductoisomerase: ilvC.
(8) (R)-3-Hydroxy-3-methyl-2-oxopentanoate <=> (R)-2,3-Dihydroxy-3-methylpentanoate. (R)-2,3-Dihydroxy-3-methylpentanoate + NADP+ <=> (R)-3-Hydroxy-3-methyl-2-oxopentanoate + NADPH + H+ (R05068, EC 1.1.1.86). Catalysed by ketol-acid reductoisomerase: ilvC.
(9) (R)-2,3-Dihydroxy-3-methylpentanoate => (S)-3-Methyl-2-oxopentanoic acid. (R)-2,3-Dihydroxy-3-methylpentanoate <=> (S)-3-Methyl-2-oxopentanoic acid + H2O (R05070, EC 4.2.1.9). Catalysed by dihydroxy-acid dehydratase: ilvD.
(10) (S)-3-Methyl-2-oxopentanoic acid => L-Isoleucine. L-Isoleucine + 2-Oxoglutarate <=> (S)-3-Methyl-2-oxopentanoic acid + L-Glutamate (R02199, EC 2.6.1.42). Catalysed by branched-chain amino acid aminotransferase: ilvE.

## Isoleucine biosynthesis, pyruvate => 2-oxobutanoate (module M00535, complete in this genome)
(1) Pyruvate => (R)-2-Methylmalate. Acetyl-CoA + Pyruvate + H2O <=> (R)-2-Methylmalate + CoA (R07399, EC 2.3.3.21). Catalysed by (R)-citramalate synthase: leuA (MA_3793).
(2) (R)-2-Methylmalate => 2-Methylmaleate. (R)-2-Methylmalate <=> 2-Methylmaleate + H2O (R03896, EC 4.2.1.35). Catalysed by 3-isopropylmalate/(R)-2-methylmalate dehydratase large subunit: MA_1393; 3-isopropylmalate/(R)-2-methylmalate dehydratase small subunit: leuD (MA_0202).
(3) 2-Methylmaleate => D-erythro-3-Methylmalate. 2-Methylmaleate + H2O <=> D-erythro-3-Methylmalate (R03898, EC 4.2.1.35). Catalysed by 3-isopropylmalate/(R)-2-methylmalate dehydratase large subunit: MA_1393; 3-isopropylmalate/(R)-2-methylmalate dehydratase small subunit: leuD.
(4) D-erythro-3-Methylmalate => 2-Oxobutanoate. 2-Oxobutanoate + CO2 + NADH + H+ <=> D-erythro-3-Methylmalate + NAD+ (R00994, EC 1.1.1.85). Catalysed by 3-isopropylmalate dehydrogenase: leuB (MA_0201).

## Leucine biosynthesis, 2-oxoisovalerate => 2-oxoisocaproate (module M00432, complete in this genome)
(1) 3-Methyl-2-oxobutanoic acid + Acetyl-CoA => alpha-Isopropylmalate. alpha-Isopropylmalate + CoA <=> Acetyl-CoA + 3-Methyl-2-oxobutanoic acid + H2O (R01213, EC 2.3.3.13). Catalysed by 2-isopropylmalate synthase: leuA (MA_4615).
(2) alpha-Isopropylmalate <=> (2R,3S)-3-Isopropylmalate. alpha-Isopropylmalate <=> 2-Isopropylmaleate + H2O (R03968, EC 4.2.1.33). Catalysed by 3-isopropylmalate/(R)-2-methylmalate dehydratase large subunit: MA_1393; 3-isopropylmalate/(R)-2-methylmalate dehydratase small subunit: leuD. Then: (2R,3S)-3-Isopropylmalate <=> 2-Isopropylmaleate + H2O (R04001, EC 4.2.1.33). Catalysed by 3-isopropylmalate/(R)-2-methylmalate dehydratase large subunit: MA_1393; 3-isopropylmalate/(R)-2-methylmalate dehydratase small subunit: leuD.
(3) (2R,3S)-3-Isopropylmalate => 4-Methyl-2-oxopentanoate. (2R,3S)-3-Isopropylmalate + NAD+ <=> (2S)-2-Isopropyl-3-oxosuccinate + NADH + H+ (R04426, EC 1.1.1.85). Catalysed by 3-isopropylmalate dehydrogenase: leuB. Then: 4-Methyl-2-oxopentanoate + CO2 <=> (2S)-2-Isopropyl-3-oxosuccinate (R01652). Non-enzymatic.

## Further reactions
  L-Leucine <=> 4-Methyl-2-oxopentanoate. L-Leucine + 2-Oxoglutarate <=> 4-Methyl-2-oxopentanoate + L-Glutamate (R01090, EC 2.6.1.42). Catalysed by branched-chain amino acid aminotransferase: ilvE.

## Modules complete in this genome
  Valine/isoleucine biosynthesis, pyruvate => valine / 2-oxobutanoate => isoleucine (M00019)
  Isoleucine biosynthesis, pyruvate => 2-oxobutanoate (M00535)
  Leucine biosynthesis, 2-oxoisovalerate => 2-oxoisocaproate (M00432)
